Organism: Candidatus Formimonas warabiya. Proteins placed by automatic annotation (unreviewed entries).

Sub-pathway: glutathione from L-cysteine and L-glutamate
Step 1 of 2: glutamate--cysteine ligase (EC 6.3.2.2). Genes: gshA (DCMF_00990, A0A3G1KM89)
  L-cysteine + L-glutamate + ATP = gamma-L-glutamyl-L-cysteine + ADP + phosphate + H(+) [RHEA:13285]

Pathway: glutathione biosynthesis (sulfur metabolism) in Candidatus Formimonas warabiya.
